Oryza sativa japonica: enzymatic reactions outside pathways, EC 3.4

Source: OryzaCyc

Reactions:
- folate + H2O => pteroate + D-or-L-glutamate (EC 3.4.17.11; 3.4.17.11-RXN)
   enzyme: glutamate carboxypeptidase, encoded by Os03g0790600
- a dipeptide with a C-terminal L-proline + H2O => a proteinogenic amino acid + L-proline (EC 3.4.13.9; 3.4.13.9-RXN)
   enzyme: Xaa-Pro dipeptidase, encoded by Os02g0224400
- General-Protein-Substrates + 2 H2O + ATP => 2 Peptides-holder + ADP + phosphate + 3 H+ (EC 3.4.24; RXN-21299)
   enzyme: enzyme, encoded by Os01g0842600, Os06g0229000, Os04g0466100, Os05g0458400, Os02g0649700, Os01g0574400, Os06g0669400, Os01g0590700, Os06g0725900, Os01g0618800, Os01g0574500, Os06g0229066
